Pathway: Non-homologous end-joining - Gordonia sihwensis
KEGG pathway gsi03450
Organism: Gordonia sihwensis (Prokaryotes > Bacteria > Actinomycetota > Gordonia)
The steps and any description are KEGG's general ones. This genome's genes are matched to them by orthology.
Class: Genetic Information Processing > Replication and repair

Genes
* P5P27_18330: Ku protein [K10979]
* ligD (P5P27_18335): non-homologous end-joining DNA ligase [K01971; EC 6.5.1.1]
